Organism: Mycobacterium shinjukuense. Proteins placed by automatic annotation (unreviewed entries).

Sub-pathway: NH(3) and pyruvate from L-alanine
Step 1 of 1: alanine dehydrogenase (EC 1.4.1.1). Genes: ald (MSHI_21360, A0A7I7MQK6)
  L-alanine + NAD(+) + H2O = pyruvate + NH4(+) + NADH + H(+) [RHEA:18405]

Pathway: L-alanine degradation via dehydrogenase pathway (amino-acid degradation) in Mycobacterium shinjukuense.
